One subsystem of EMBL GEMs Streptomyces flavovariabilis NRRL B 16367, a genome-scale metabolic model of Streptomyces flavovariabilis NRRL B 16367: 11 reactions and 9 genes.
The model file names no subsystems; reactions are grouped by the subsystem or pathway that their identifiers have in BiGG, VMH, KEGG or MetaCyc, so a group may be only a fragment of its pathway.

1. Palmitoyl CoA desaturase  n C160CoA   n C161CoA, EC 1.14.19.1
   H+ + Nicotinamide adenine dinucleotide phosphate - reduced + O2 + Palmitoyl-CoA (n-C16:0CoA) → 2 H2O + Hexadecenoyl-CoA (n-C16:1CoA) + Nicotinamide adenine dinucleotide phosphate  (cytosol)
   Genes: WP_031136923.1

2. Stearoyl CoA desaturase  n C180CoA   n C181CoA, EC 1.14.19.1
   H+ + Nicotinamide adenine dinucleotide phosphate - reduced + O2 + Stearoyl-CoA (n-C18:0CoA) → 2 H2O + Nicotinamide adenine dinucleotide phosphate + Octadecenoyl-CoA (n-C18:1CoA)  (cytosol)
   Genes: WP_031135063.1

3. FAO10
   ATP + 9 Coenzyme A + 7 Flavin adenine dinucleotide oxidized + 8 H2O + 8 Nicotinamide adenine dinucleotide + Octadecenoate (n-C18:1) → 9 Acetyl-CoA + AMP + 7 Flavin adenine dinucleotide reduced + 8 H+ + 8 Nicotinamide adenine dinucleotide - reduced + Diphosphate  (cytosol)
   Genes: WP_031135087.1 and WP_031135089.1 and WP_031135473.1 and WP_078899414.1

4. FAO11
   ATP + 8 Coenzyme A + 6 Flavin adenine dinucleotide oxidized + 7 H2O + Hexadecenoate (n-C16:1) + 7 Nicotinamide adenine dinucleotide → 8 Acetyl-CoA + AMP + 6 Flavin adenine dinucleotide reduced + 7 H+ + 7 Nicotinamide adenine dinucleotide - reduced + Diphosphate  (cytosol)
   Genes: WP_031135087.1 and WP_031135089.1 and WP_031135473.1 and WP_078899414.1

5. Fatty acid oxidation (n-C16:0)
   ATP + 8 Coenzyme A + 7 Flavin adenine dinucleotide oxidized + 7 H2O + Hexadecanoate (n-C16:0) + 7 Nicotinamide adenine dinucleotide → 8 Acetyl-CoA + AMP + 7 Flavin adenine dinucleotide reduced + 7 H+ + 7 Nicotinamide adenine dinucleotide - reduced + Diphosphate  (cytosol)
   Genes: WP_031135087.1 and WP_031135089.1 and WP_031135473.1 and WP_078899414.1

6. Fatty acid oxidation (octadecanoate)
   ATP + 9 Coenzyme A + 8 Flavin adenine dinucleotide oxidized + 8 H2O + 8 Nicotinamide adenine dinucleotide + Octadecanoate (n-C18:0) → 9 Acetyl-CoA + AMP + 8 Flavin adenine dinucleotide reduced + 8 H+ + 8 Nicotinamide adenine dinucleotide - reduced + Diphosphate  (cytosol)
   Genes: WP_031135087.1 and WP_031135089.1 and WP_031135473.1 and WP_078899414.1

7. Fatty acid synthase  n C140, EC 2.3.1.85
   Dodecanoate (n-C12:0) + 3 H+ + Malonyl-CoA + 2 Nicotinamide adenine dinucleotide phosphate - reduced → CO2 + Coenzyme A + H2O + 2 Nicotinamide adenine dinucleotide phosphate + Tetradecanoate (n-C14:0)  (cytosol)
   Genes: WP_031131298.1

8. Fatty acid oxidation (tetradecanoate)
   ATP + 7 Coenzyme A + 6 Flavin adenine dinucleotide oxidized + 6 H2O + 6 Nicotinamide adenine dinucleotide + Tetradecanoate (n-C14:0) → 7 Acetyl-CoA + AMP + 6 Flavin adenine dinucleotide reduced + 6 H+ + 6 Nicotinamide adenine dinucleotide - reduced + Diphosphate  (cytosol)
   Genes: WP_031135087.1 and WP_031135089.1 and WP_031135473.1 and WP_078899414.1

9. FAS200
   3 H+ + Malonyl-CoA + 2 Nicotinamide adenine dinucleotide phosphate - reduced + Octadecanoate (n-C18:0) → CO2 + Coenzyme A + H2O + 2 Nicotinamide adenine dinucleotide phosphate + Arachidic acid  (cytosol)

10. Malonyl-CoA Decarboxylase cytoplasmic, EC 4.1.1.9
   H+ + Malonyl-CoA → Acetyl-CoA + CO2  (cytosol)
   Genes: WP_078899211.1

11. PLCD
   H2O + Phosphatidyl 1D myo inositol → 1,2-Diacyl-sn-glycerol (dihexadecanoyl, n-C16:0) + H+ + 1D-myo-Inositol 1-phosphate  (cytosol)
   Genes: WP_031135018.1

Subsystem: Fatty Acid Metabolism